Organism: Allium sativum
Source: MapMan bin assignment (PLAZA 5.0)

Genes assigned to this bin (5):
Asa3G03525 Asa6G01485 Asa5G04826 Asa4G00081 Asa0G03566

MapMan bin: Lipid metabolism > fatty acid biosynthesis > acetyl-CoA carboxylation > polymeric acetyl-CoA carboxylase complex > carboxyltransferase subunit beta
Identifier: 5.1.3.2.2
Parent bin: Lipid metabolism > fatty acid biosynthesis > acetyl-CoA carboxylation > polymeric acetyl-CoA carboxylase complex
